# Protein biosynthesis > ribosome biogenesis > rRNA biosynthesis > post-transcriptional rRNA modification > methylation > C/D small nucleolar ribonucleoprotein (snoRNP) rRNA methylation complex > snoRNP scaffold component Nop56

Organism: Allium sativum
Source: MapMan bin assignment (PLAZA 5.0)

Genes assigned to this bin (2):
- Asa3G01548
- Asa0G03894

Identifier: 17.1.1.2.1.5.2
Parent bin: Protein biosynthesis > ribosome biogenesis > rRNA biosynthesis > post-transcriptional rRNA modification > methylation > C/D small nucleolar ribonucleoprotein (snoRNP) rRNA methylation complex
